NF-kappa B signaling pathway - Acinonyx jubatus (cheetah)
KEGG pathway aju04064
Organism: Acinonyx jubatus (cheetah) (Eukaryotes > Animals > Mammals > Carnivora)
Derived from the reference map by orthology, which does not show that the pathway is active here.
Class: Environmental Information Processing > Signal transduction

## Interactions and regulation (reference wiring, genes placed by orthology)
* 106976677 [ZAP70] activates LAT by phosphorylation.
* LAT activates PLCG1.
* PRKCQ activates CARD10/CARD11/CARD14 by phosphorylation.
* IL1B activates IL1R1.
* IL1R1 activates the complex of IRAK1/IRAK4 + MYD88 + TRAF6.
* The complex of IRAK1/IRAK4 + MYD88 + TRAF6 activates the complex of TAB1/TAB2/TAB3 + MAP3K7.
* SYK activates BTK by phosphorylation.
* The complex of BTK + BLNK activates PLCG2.
* PRKCB activates CARD10/CARD11/CARD14 by phosphorylation.
* TNF activates TNFRSF1A.
* TNFRSF1A activates the complex of TRAF2/TRAF5 + RIPK1 + TRADD.
* The complex of TRAF2/TRAF5 + RIPK1 + TRADD activates the complex of TAB1/TAB2/TAB3 + MAP3K7.
* EDA activates EDAR.
* EDAR binds EDARADD.
* EDARADD binds TRAF6.
* TRAF6 activates the complex of TAB1/TAB2/TAB3 + MAP3K7.
* The complex of TRAF3 + TRAF6 activates the complex of TAB1/TAB2/TAB3 + MAP3K7.
* BIRC2/106976507 [BIRC2_3] ubiquitinates RIPK1.
* CYLD inhibits TRAF6.
* MAP3K7 activates IKBKB by phosphorylation.
* IKBKB phosphorylates NFKBIA.
* NFKBIA dissociates from the complex of NFKB1 + RELA.
* The complex of NFKB1 + RELA induces expression of BIRC2/106976507 [BIRC2_3], XIAP, BCL2L1, BCL2, GADD45A/GADD45B/GADD45G, TRAF1/TRAF2, BCL2A1, NFKB2, CXCL8, IL1B, TNF, TNFAIP3, NFKBIA, PTGS2, 106980415 [CCL4], 113599163 [CXCL1_2_3]/113599166 [CXCL1_2_3] and VCAM1.
* NFKB1 induces expression of CFLAR.
* CD14 activates TLR4.
* TLR4 activates the complex of TIRAP + MYD88 and the complex of TICAM2 + TICAM1.
* The complex of TICAM2 + TICAM1 activates the complex of RIPK1 + TRAF6.
* The complex of RIPK1 + TRAF6 activates the complex of TAB1/TAB2/TAB3 + MAP3K7.
* The complex of TIRAP + MYD88 activates the complex of IRAK1/IRAK4 + TRAF6.
* The complex of IRAK1/IRAK4 + TRAF6 activates the complex of TAB1/TAB2/TAB3 + MAP3K7.
* TRIM25/106987791 [TRIM25] ubiquitinates RIGI.
* RIGI activates TRAF2/TRAF6.
* TRAF2/TRAF6 activates the complex of TAB1/TAB2/TAB3 + MAP3K7.
* PPP1R13L inhibits RELA.
* CD40LG activates CD40.
* CD40 binds TRAF6 and the complex of TRAF2 + TRAF3.
* The complex of TRAF2 + TRAF3 activates MAP3K14.
* MAP3K14 activates CHUK by phosphorylation.
* CHUK activates NFKB2 by phosphorylation.
* BIRC2/106976507 [BIRC2_3] ubiquitinates TRAF3.
* CSNK2A2/CSNK2A1/CSNK2B phosphorylates NFKBIA.
* NFKBIA dissociates from the complex of NFKB1 + RELA.
* The complex of NFKB1 + RELA induces expression of BCL2L1 and BCL2A1.
* NFKBIA dissociates from the complex of NFKB1 + RELA.
* The complex of NFKB1 + RELA induces expression of PLAU and BCL2L1.
* TNFSF11 activates TNFRSF11A.
* TNFRSF11A binds the complex of TRAF6 + TRAF2.
* The complex of TRAF6 + TRAF2 activates MAP3K14 and the complex of TAB1/TAB2/TAB3 + MAP3K7.
* LTA activates LTBR.
* LTBR binds the complex of TRAF2 + TRAF5 and the complex of TRAF2 + TRAF3.
* The complex of TRAF2 + TRAF5 activates MAP3K14.
* MAP3K14 activates the complex of TAB1/TAB2/TAB3 + MAP3K7.
* The complex of TRAF2 + TRAF3 activates MAP3K14.
* TNFSF14 activates LTBR.
* TNFSF13B activates TNFRSF13C.
* TNFRSF13C binds the complex of TRAF2 + TRAF3.
* The complex of TRAF2 + TRAF3 activates MAP3K14 and BTK.
* BTK activates the complex of IKBKG + CHUK + IKBKB.
* The complex of TRAF3 + TRAF6 activates MAP3K14.
* NFKB2 induces expression of 106987561 [CCL13], CCL19, CCL21, CXCL12, TNFSF13B and ICAM1.

## Genes
* PLCG1 (106974495): 1-phosphatidylinositol 4,5-bisphosphate phosphodiesterase gamma-1 isoform X1 [K01116; EC 3.1.4.11]
* PLAU (106970985): urokinase-type plasminogen activator [K01348; EC 3.4.21.73]
* BCL2 (106985187): apoptosis regulator Bcl-2 [K02161]
* BCL2A1 (106988491): bcl-2-related protein A1 [K02162]
* NFKB1 (106984704): nuclear factor NF-kappa-B p105 subunit [K02580]
* RIPK1 (106976163): receptor-interacting serine/threonine-protein kinase 1 [K02861; EC 2.7.11.1]
* CSNK2A2 (106977015): casein kinase II subunit alpha' isoform X1 [K03097; EC 2.7.11.1]
* CSNK2A1 (106986007): casein kinase II subunit alpha isoform X1 [K03097; EC 2.7.11.1]
* CSNK2B (106983967): casein kinase II subunit beta [K03115]
* TNF (106983958): tumor necrosis factor superfamily, member 2 [K03156]
* TNFRSF1A (106965450): tumor necrosis factor receptor superfamily member 1A [K03158]
* LTBR (106965448): tumor necrosis factor receptor superfamily member 3 [K03159]
* CD40 (106968979): tumor necrosis factor receptor superfamily member 5 [K03160]
* CD40LG (106985488): CD40 ligand [K03161]
* TRADD (106971422): tumor necrosis factor receptor type 1-associated DEATH domain protein [K03171]
* TRAF1 (106986638): TNF receptor-associated factor 1 isoform X1 [K03172]
* TRAF2 (106989490): TNF receptor-associated factor 2 isoform X1 [K03173; EC 2.3.2.27]
* TRAF3 (106975974): TNF receptor-associated factor 3 [K03174]
* TRAF6 (106976941): TNF receptor-associated factor 6 [K03175; EC 2.3.2.27]
* IL1R1 (106968747): interleukin 1 receptor type I [K04386]
* CD14 (106967599): monocyte differentiation antigen CD14 [K04391]
* GADD45A (106985200): growth arrest and DNA damage-inducible protein GADD45 alpha [K04402]
* GADD45B (106989693): growth arrest and DNA damage-inducible protein GADD45 beta [K04402]
* GADD45G (113594268): growth arrest and DNA damage-inducible protein GADD45 gamma [K04402]
* TAB1 (106981055): TAK1-binding protein 1 [K04403]
* TAB2 (106987183): TAK1-binding protein 2 [K04404]
* MAP3K7 (106983077): mitogen-activated protein kinase kinase kinase 7 isoform X1 [K04427; EC 2.7.11.25]
* MAP3K14 (106988147): mitogen-activated protein kinase kinase kinase 14 [K04466; EC 2.7.11.25]
* CHUK (106966935): inhibitor of nuclear factor kappa-B kinase subunit alpha isoform X1 [K04467; EC 2.7.11.10]
* NFKB2 (106966950): nuclear factor NF-kappa-B p100 subunit [K04469]
* IL1B (106976013): interleukin 1 beta [K04519]
* BCL2L1 (106986010): Bcl-2-like 1 (apoptosis regulator Bcl-X) [K04570]
* CFLAR (106987988): CASP8 and FADD-like apoptosis regulator isoform X1 [K04724]
* XIAP (106972832): E3 ubiquitin-protein ligase XIAP [K04725; EC 2.3.2.27]
* ATM (106983963): serine-protein kinase ATM isoform X1 [K04728; EC 2.7.11.1]
* MYD88 (106966692): myeloid differentiation primary response protein MyD88 [K04729]
* IRAK1 (113597389): interleukin-1 receptor-associated kinase 1 isoform X1 [K04730; EC 2.7.11.1]
* IRAK4 (106978292): interleukin-1 receptor-associated kinase 4 isoform X1 [K04733; EC 2.7.11.1]
* NFKBIA (106965509): NF-kappa-B inhibitor alpha [K04734]
* RELA (106971136): transcription factor p65 [K04735]
* TNFRSF11A (113602289): tumor necrosis factor receptor superfamily member 11A isoform X1 [K05147]
* TNFRSF13C (106979948): tumor necrosis factor receptor superfamily member 13C [K05151]
* EDAR (106977299): tumor necrosis factor receptor superfamily member EDAR [K05162]
* 106974490: lipopolysaccharide-binding protein-like isoform X1 [K05399]
* 106974502: lipopolysaccharide-binding protein isoform X1 [K05399]
* LY96 (106968368): lymphocyte antigen 96 [K05400]
* TIRAP (106974926): toll-interleukin 1 receptor (TIR) domain-containing adaptor protein [K05403]
* TICAM2 (106978930): TIR domain-containing adapter molecule 2 [K05409]
* LTA (106983956): lymphotoxin alpha (TNF superfamily, member 1) [K05468]
* TNFSF11 (106971982): tumor necrosis factor ligand superfamily member 11 [K05473]
* TNFSF13B (106976971): tumor necrosis factor ligand superfamily member 13B [K05476]
* TNFSF14 (106975476): tumor necrosis factor ligand superfamily member 14 [K05477]
* EDA (106982374): ectodysplasin-A [K05480]
* 113599163: growth-regulated alpha protein-like [K05505]
* 113599166: growth-regulated alpha protein-like isoform X2 [K05505]
* CCL19 (106975689): C-C motif chemokine 19 [K05512]
* TICAM1 (113596324): toll-like receptor adapter molecule 1 [K05842]
* LYN (106982528): tyrosine-protein kinase Lyn isoform X3 [K05854; EC 2.7.10.2]
* SYK (106976132): tyrosine-protein kinase SYK isoform X1 [K05855; EC 2.7.10.2]
* LCK (106982436): tyrosine-protein kinase Lck isoform X2 [K05856; EC 2.7.10.2]
* PLCG2 (106984018): 1-phosphatidylinositol 4,5-bisphosphate phosphodiesterase gamma-2 isoform X1 [K05859; EC 3.1.4.11]
* ICAM1 (106980319): intercellular adhesion molecule 1 isoform X1 [K06490]
* VCAM1 (106976416): vascular cell adhesion protein 1 isoform X1 [K06527]
* IKBKB (106990012): inhibitor of nuclear factor kappa-B kinase subunit beta isoform X1 [K07209; EC 2.7.11.10]
* IKBKG (106988817): inhibitor of nuclear factor kappa-B kinase subunit gamma [K07210]
* 106976677: tyrosine-protein kinase ZAP-70 isoform X1 [K07360; EC 2.7.10.2]
* LAT (106966176): linker for activation of T-cells family member 1 isoform X1 [K07362]
* CARD11 (106984495): caspase recruitment domain-containing protein 11 [K07367]
* BCL10 (106973336): B-cell CLL/lymphoma 10 [K07368]
* MALT1 (106978891): mucosa-associated lymphoid tissue lymphoma translocation protein 1 isoform X1 [K07369; EC 3.4.22.-]
* BTK (106984233): tyrosine-protein kinase BTK [K07370; EC 2.7.10.2]
* BLNK (106984809): B-cell linker protein [K07371]
* CYLD (106977674): ubiquitin carboxyl-terminal hydrolase CYLD isoform X1 [K08601; EC 3.4.19.12]
* TRAF5 (106966776): TNF receptor-associated factor 5 isoform X1 [K09849]
* CXCL8 (106982166): interleukin 8 [K10030]
* CXCL12 (106972104): C-X-C motif chemokine 12 [K10031]
* PIDD1 (106988898): p53-induced death domain-containing protein 1 isoform X2 [K10130]
* TLR4 (106977278): toll-like receptor 4 isoform X1 [K10160]
* UBE2I (106982780): SUMO-conjugating enzyme UBC9 [K10577]
* 106987791: E3 ubiquitin/ISG15 ligase TRIM25-like isoform X2 [K10652; EC 2.3.2.27]
* TRIM25 (106989931): E3 ubiquitin/ISG15 ligase TRIM25 isoform X1 [K10652; EC 2.3.2.27]
* TNFAIP3 (106982026): tumor necrosis factor alpha-induced protein 3 isoform X2 [K11859; EC 3.4.19.12]
* PTGS2 (106967086): prostaglandin G/H synthase 2 [K11987; EC 1.14.99.1]
* RIGI (106976066): antiviral innate immune response receptor RIG-I isoform X1 [K12646; EC 5.6.2.6]
* TAB3 (106983512): TAK1-binding protein 3 [K12793]
* 106980415: C-C motif chemokine 4 [K12964]
* 106976507: baculoviral IAP repeat-containing protein 3-like [K16060]
* BIRC2 (106976508): baculoviral IAP repeat-containing protein 2 [K16060]
* CCL21 (106975664): C-C motif chemokine 21 [K16062]
* PIAS4 (106982163): E3 SUMO-protein ligase PIAS4 isoform X1 [K16065; EC 2.3.2.27]
* ERC1 (106965407): ELKS/Rab6-interacting/CAST family member 1 isoform X1 [K16072]
* 106987561: C-C motif chemokine 13 [K16595]
* PRKCQ (106982347): protein kinase C theta type isoform X2 [K18052; EC 2.7.11.13]
* PRKCB (106970449): protein kinase C beta type isoform X1 [K19662; EC 2.7.11.13]
* CARD10 (106981026): caspase recruitment domain-containing protein 10 [K20912]
* CARD14 (106981877): caspase recruitment domain-containing protein 14 [K20913]
* EDARADD (106982554): ectodysplasin-A receptor-associated adapter protein [K23324]
* PARP1 (106968624): poly [ADP-ribose] polymerase 1 isoform X1 [K24070; EC 2.4.2.30]
* PPP1R13L (106973597): relA-associated inhibitor isoform X1 [K27356]
